One subsystem of EMBL GEMs Coleofasciculus chthonoplastes PCC 7420, a genome-scale metabolic model of Coleofasciculus chthonoplastes PCC 7420: 57 reactions and 45 genes.
The model file names no subsystems; reactions are grouped by the subsystem or pathway that their identifiers have in BiGG, VMH, KEGG or MetaCyc, so a group may be only a fragment of its pathway.

1. 4-hydroxy-L-threonine transport
   4-Hydroxy-L-threonine [extracellular space] ⇌ 4-Hydroxy-L-threonine [periplasm]

2. L arabinitol transport via passive diffusion
   L Arabinitol [extracellular space] ⇌ L Arabinitol [cytosol]

3. 4 aminobenzoate extracellular to cytosol
   4-Aminobenzoate [extracellular space] ⇌ 4-Aminobenzoate [cytosol]

4. Adenosine transport in via proton symport
   Adenosine [extracellular space] + H+ [extracellular space] → Adenosine [cytosol] + H+ [cytosol]
   Genes: WP_006103106.1

5. Calcium efflux  via ABC system, EC 3.6.3, 3.6.3.8
   ATP [cytosol] + Calcium [cytosol] + H2O [cytosol] → ADP [cytosol] + H+ [cytosol] + Phosphate [cytosol] + Calcium [extracellular space]
   Genes: WP_006098913.1

6. Cadmium transport out via ABC system, EC 3.6.3.46
   ATP [cytosol] + Cadmium [cytosol] + H2O [cytosol] → ADP [cytosol] + H+ [cytosol] + Phosphate [cytosol] + Cadmium [extracellular space]
   Genes: WP_006099041.1

7. Cadminum transport out via antiport
   Cadmium [cytosol] + H+ [extracellular space] + Potassium [extracellular space] → H+ [cytosol] + Potassium [cytosol] + Cadmium [extracellular space]
   Genes: WP_006101682.1

8. Citrulline reversible transport via proton symport
   H+ [extracellular space] + L-Citrulline [extracellular space] ⇌ L-Citrulline [cytosol] + H+ [cytosol]

9. Copper export via ATPase, EC 3.6.3.4
   ATP [cytosol] + Cu2+ [cytosol] + H2O [cytosol] → ADP [cytosol] + H+ [cytosol] + Phosphate [cytosol] + Cu2+ [extracellular space]
   Genes: WP_006099041.1 or WP_083799253.1

10. Cytidine transport in via proton symport
   Cytidine [extracellular space] + H+ [extracellular space] → Cytidine [cytosol] + H+ [cytosol]
   Genes: WP_006103106.1

11. D-alanine transport via proton symport
   D-Alanine [extracellular space] + H+ [extracellular space] ⇌ D-Alanine [cytosol] + H+ [cytosol]
   Genes: WP_006097934.1

12. Dodecanoate transport via proton symport
   Dodecanoate (n-C12:0) [periplasm] + H+ [periplasm] → Dodecanoate (n-C12:0) [cytosol] + H+ [cytosol]

13. Dextrin transport in via proton symport
   H+ [extracellular space] + Dextrin [extracellular space] → H+ [cytosol] + Dextrin [cytosol]

14. D-serine transport via proton symport
   H+ [extracellular space] + D-Serine [extracellular space] ⇌ H+ [cytosol] + D-Serine [cytosol]
   Genes: WP_006097934.1

15. Iron (II) transport via ABC system
   ATP [cytosol] + H2O [cytosol] + Fe2+ [extracellular space] → ADP [cytosol] + Fe2+ [cytosol] + H+ [cytosol] + Phosphate [cytosol]
   Genes: WP_006099625.1 or WP_044207854.1

16. Iron (III) transport via ABC system, EC 3.6.3.30
   ATP [cytosol] + H2O [cytosol] + Fe3+ [extracellular space] → ADP [cytosol] + Fe3+ [cytosol] + H+ [cytosol] + Phosphate [cytosol]
   Genes: WP_044207854.1

17. Fumarate reversible transport via symport
   Fumarate [extracellular space] + H+ [extracellular space] ⇌ Fumarate [cytosol] + H+ [cytosol]

18. D-galacturonate transport via proton symport, reversible
   D-Galacturonate [extracellular space] + H+ [extracellular space] ⇌ D-Galacturonate [cytosol] + H+ [cytosol]

19. D-glucose transport via ABC system, EC 3.6.3.17
   ATP [cytosol] + H2O [cytosol] + D-Glucose [extracellular space] → ADP [cytosol] + D-Glucose [cytosol] + H+ [cytosol] + Phosphate [cytosol]
   Genes: WP_006099194.1 and WP_006099575.1 and WP_006099593.1

20. D-glucuronate transport via proton symport, reversible
   D-Glucuronate [extracellular space] + H+ [extracellular space] ⇌ D-Glucuronate [cytosol] + H+ [cytosol]

21. Glycine betaine transport via proton symport, reversible
   Glycine betaine [extracellular space] + H+ [extracellular space] ⇌ Glycine betaine [cytosol] + H+ [cytosol]

22. Glycogen transport in
   Glycogen [extracellular space] → Glycogen [cytosol]

23. Hexadecanoate transport via proton symport
   H+ [periplasm] + Hexadecanoate (n-C16:0) [periplasm] → H+ [cytosol] + Hexadecanoate (n-C16:0) [cytosol]
   Genes: WP_044209952.1

24. Hexanesulfonate transport via ABC system
   ATP [cytosol] + H2O [cytosol] + Hexanesulfonate [extracellular space] → ADP [cytosol] + H+ [cytosol] + Phosphate [cytosol] + Hexanesulfonate [cytosol]

25. Indoleacetaldehyde transport  extracellular
   Indole 3 acetaldehyde [cytosol] ⇌ Indole 3 acetaldehyde [extracellular space]

26. Potassium transport via uniport (facilitated diffusion)
   Potassium [extracellular space] → Potassium [cytosol]
   Genes: WP_006102898.1

27. Lactose transport via PEP:Pyr PTS
   Phosphoenolpyruvate [cytosol] + Lactose [extracellular space] → Pyruvate [cytosol] + Lactose-6-phosphate [cytosol]

28. Maltose transport via ABC system, EC 3.6.3.19
   ATP [cytosol] + H2O [cytosol] + Maltose [extracellular space] → ADP [cytosol] + H+ [cytosol] + Maltose [cytosol] + Phosphate [cytosol]
   Genes: WP_006099194.1 and WP_006099575.1 and WP_006099593.1

29. MALTHPabc
   ATP [cytosol] + H2O [cytosol] + Maltoheptaose [extracellular space] → ADP [cytosol] + H+ [cytosol] + Maltoheptaose [cytosol] + Phosphate [cytosol]
   Genes: WP_006099194.1 and WP_006099575.1 and WP_006099593.1

30. MAN1P transport inout via proton symport
   H+ [extracellular space] + D-Mannose 1-phosphate [extracellular space] ⇌ H+ [cytosol] + D-Mannose 1-phosphate [cytosol]

31. L-methionine transport via ABC system
   ATP [cytosol] + H2O [cytosol] + L-Methionine [extracellular space] → ADP [cytosol] + H+ [cytosol] + L-Methionine [cytosol] + Phosphate [cytosol]

32. Magnesium transport in/out via permease (no H+)
   Magnesium [extracellular space] → Magnesium [cytosol]
   Genes: WP_006100207.1

33. Manganese transport in via proton symport
   H+ [extracellular space] + Mn2+ [extracellular space] → H+ [cytosol] + Mn2+ [cytosol]

34. Active co2 transporter facilitator (periplasm)
   3 H+ [cytosol] + H2O [cytosol] + NADPH [cytosol] + CO2 [periplasm] + Plastoquinone [periplasm] → Bicarbonate [cytosol] + NADP+ [cytosol] + 3 H+ [periplasm] + Plastoquinol [periplasm]
   Genes: WP_006098241.1 and WP_006101685.1 and WP_006101690.1 and WP_006101991.1 and WP_006102245.1 and WP_006103872.1 and WP_006105004.1 and WP_006105031.1 and WP_006105071.1 and WP_006105144.1 and WP_006106404.1 and WP_044207783.1 and WP_044209341.1 and WP_044209505.1 and WP_044209508.1 and WP_044210529.1 and WP_071777272.1

35. Ammonia ireversible transport (periplasm)
   H+ [periplasm] + Ammonium [periplasm] → H+ [cytosol] + Ammonium [cytosol]
   Genes: WP_006105758.1 or WP_044206184.1

36. Nickel transport via ABC system, EC 3.6.3.24
   ATP [cytosol] + H2O [cytosol] + Nickel [extracellular space] → ADP [cytosol] + H+ [cytosol] + Nickel [cytosol] + Phosphate [cytosol]

37. Nitrate transport in via nitrite antiport
   Nitrite [cytosol] + Nitrate [extracellular space] → Nitrate [cytosol] + Nitrite [extracellular space]

38. O-antigen unit (O5) translocase
   H+ [periplasm] + Undecaprenyl diphosphate galactose-rhamnose-mannose-abequose-acetyl [cytosol] → H+ [cytosol] + Undecaprenyl diphosphate galactose-rhamnose-mannose-abequose-acetyl [periplasm]

39. O-antigen unit (O5) translocase
   Undecaprenyl diphosphate galactose-rhamnose-mannose-abequose-acetyl [periplasm] → Undecaprenyl diphosphate galactose-rhamnose-mannose-abequose-acetyl [extracellular space]

40. Octadecanoate transport via proton symport
   H+ [periplasm] + Octadecanoate (n-C18:0) [periplasm] → H+ [cytosol] + Octadecanoate (n-C18:0) [cytosol]

41. Octadecenoate transport via proton symport
   H+ [periplasm] + Octadecenoate (n-C18:1) [periplasm] → H+ [cytosol] + Octadecenoate (n-C18:1) [cytosol]

42. Phosphate transport via ABC system, EC 3.6.3.27
   ATP [cytosol] + H2O [cytosol] + Phosphate [extracellular space] → ADP [cytosol] + H+ [cytosol] + 2 Phosphate [cytosol]
   Genes: WP_006102965.1

43. O Phospho L serine transport in via proton symport
   H+ [extracellular space] + O-Phospho-L-serine [extracellular space] ⇌ H+ [cytosol] + O-Phospho-L-serine [cytosol]

44. Putrescine transport via ABC system, EC 3.6.3.31
   ATP [cytosol] + H2O [cytosol] + Putrescine [extracellular space] → ADP [cytosol] + H+ [cytosol] + Phosphate [cytosol] + Putrescine [cytosol]
   Genes: WP_006101203.1 and WP_006101912.1 and WP_044207328.1 and WP_044210251.1

45. D-ribose transport via ABC system, EC 3.6.3.17
   ATP [cytosol] + H2O [cytosol] + D-Ribose [extracellular space] → ADP [cytosol] + H+ [cytosol] + Phosphate [cytosol] + D-Ribose [cytosol]
   Genes: WP_006099194.1 and WP_006099575.1 and WP_006099593.1

46. Spermidine transport via ABC system, EC 3.6.3.31
   ATP [cytosol] + H2O [cytosol] + Spermidine [extracellular space] → ADP [cytosol] + H+ [cytosol] + Phosphate [cytosol] + Spermidine [cytosol]
   Genes: WP_006101203.1 and WP_006101912.1 and WP_044207328.1 and WP_044210251.1

47. Sulfur diffusion
   Sulfur [extracellular space] ⇌ Sulfur [cytosol]
   Genes: none (spontaneous)

48. Sucrose ABC transporter (periplasm)
   ATP [cytosol] + H2O [cytosol] + Sucrose [periplasm] → ADP [cytosol] + H+ [cytosol] + Phosphate [cytosol] + Sucrose [cytosol]
   Genes: WP_006098588.1 and WP_006098711.1 and WP_006098732.1 and WP_006101311.1

49. Thymidine transport in via proton symport
   H+ [extracellular space] + Thymidine [extracellular space] → H+ [cytosol] + Thymidine [cytosol]
   Genes: WP_006103106.1

50. Thymine transport inout via proton symport
   H+ [extracellular space] + Thymine [extracellular space] ⇌ H+ [cytosol] + Thymine [cytosol]

51. Trehalose  transport via ABC system
   ATP [cytosol] + H2O [cytosol] + Trehalose [extracellular space] → ADP [cytosol] + H+ [cytosol] + Phosphate [cytosol] + Trehalose [cytosol]
   Genes: WP_006099194.1 and WP_006099575.1 and WP_006099593.1

52. Trehalose transport via PEP:Pyr PTS, EC 2.7.1.69
   Phosphoenolpyruvate [cytosol] + Trehalose [extracellular space] → Pyruvate [cytosol] + Alpha,alpha'-Trehalose 6-phosphate [cytosol]

53. Tetradecanoate transport via proton symport
   H+ [periplasm] + Tetradecanoate (n-C14:0) [periplasm] → H+ [cytosol] + Tetradecanoate (n-C14:0) [cytosol]

54. D-xylose transport via ABC system
   ATP [cytosol] + H2O [cytosol] + D-Xylose [extracellular space] → ADP [cytosol] + H+ [cytosol] + Phosphate [cytosol] + D-Xylose [cytosol]
   Genes: WP_006099194.1 and WP_006099575.1 and WP_006099593.1

55. Zinc transport out via antiport
   Zinc [cytosol] + H+ [extracellular space] + Potassium [extracellular space] → H+ [cytosol] + Potassium [cytosol] + Zinc [extracellular space]
   Genes: WP_006101682.1

56. Cobalt transport via ABC system
   ATP [cytosol] + H2O [cytosol] + Co2+ [extracellular space] → ADP [cytosol] + Co2+ [cytosol] + H+ [cytosol] + Phosphate [cytosol]
   Genes: WP_006104938.1 and WP_006104987.1 and WP_006104989.1

57. Cobalt (Co+2) transport via diffusion (extracellular to cytoplasm)
   Co2+ [cytosol] ⇌ Co2+ [extracellular space]
   Genes: WP_006100207.1

Subsystem: Transport